Organism: Plesiomonas shigelloides 302-73
Category: Metabolic
Propagated by homology from PW000793

Reactions among these elements:
1. Hydrogen peroxide + Hydrogen Ion + 2 Ascorbic acid => Dehydroascorbic acid + Ascorbic acid + 2 Water
2. Dehydroascorbic acid => 2,3-Diketo-L-gulonate + Hydrogen Ion
3. Dehydroascorbic acid + Water => dehydroascorbate (bicyclic form)
4. dehydroascorbate (bicyclic form) => Hydrogen Ion + 2,3-Diketo-L-gulonate

Proteins:
Glycerol kinase; L-fuculose phosphate aldolase; Phosphocarrier protein HPr; Nitrogen regulatory protein

Genes in the diagram:
PLESHI_11300, glpK, PLESHI_06142, PLESHI_01962, PLESHI_15699, fucA, PLESHI_02622, PLESHI_03501, PLESHI_05182, PLESHI_06007, PLESHI_08015

Compounds and other labels in the diagram:
2,3-Diketo-L-gulonate; 3-Dehydro-L-gulonate; 3-keto-L-gulonate 6-phosphate; Adenosine diphosphate; Adenosine triphosphate; Ascorbic acid; Carbon dioxide; dehydroascorbate (bicyclic form); Dehydroascorbic acid; Hydrogen Ion; Hydrogen peroxide; L-ascorbate 6-phosphate;  L-ribulose 5-phosphate; L-xylulose -5-phosphate; NAD; NADH; Phosphate; Protein; Water; Xylulose 5-phosphate

Summary:
E. coli is able to utilize L-ascorbate (vitamin C) as the sole source of carbon under anaerobic and aerobic conditions. Ascorbic acid in the cytoplasm is processed through a spontaneous reaction with a hydrogen ion and hydrogen peroxide, producing water, dehydroascorbic acid and ascorbic acid. Dehydroascorbic acid reacts with water spontaneously producing an isomer, dehydroascorbate (bicyclic form). The compound then loses a hydrogen ion resulting in a 2,3-Diketo-L-gulonate which is then reduced through a NADH dependent 2,3 diketo-L-gulonate reductase, releasing a NAD and 3-Dehydro-L-gulonate. 3-Dehydro-L-gulonate is phosphorylated through an ATP mediated L-xylulose/3-keto-L-gulonate kinase resulting in an ADP, hydrogen ion and a 3-Keto-L-gulonate 6 phosphate. L-ascorbate can also be imported and converted to L-ascorbate-6-phosphate by the L-ascorbate PTS transporter. L-ascorbate-6-phosphate reacts with a probable L-ascorbate-6-phosphate lactonase ulaG, resulting in a 3-keto-L-gulonate 6-phosphate. The compound 3-keto-L-gulonate 6-phosphate can then be processed aerobically or anaerobically. Aerobic: 3-keto-L-gulonate 6-phosphate is decarboxylated by a 3-keto-L-gulonate-6-phosphate decarboxylase ulaD, releasing carbon dioxide and L-xylulose-5-phosphate, which is then changed into an isomer by L-ribulose-5-phosphate 3-epimerase ulaE, resulting in L-ribulose 5-phosphate. The product also changes into a different isomer through a L-ribulose-5-phosphate 4-epimerase ulaF resulting in Xylulose 5-phosphate, which is finally used as part of the pentose phosphate pathway. Anaerobic: 3-keto-L-gulonate 6-phosphate is decarboxylated by 3-keto-L-gulonate 6-phosphate decarboxylase sgbH, releasing carbon dioxide and L-xylulose-5-phosphate, which is changed into an isomer by predicted L-xylulose 5-phosphate 3-epimerase, resulting in L-ribulose 5-phosphate. The product again changes into a different isomer through a L-ribulose-5-phosphate 4-epimerase resulting in Xylulose 5-phosphate. Xylulose 5-phosphate then continues as part of the pentose phosphate pathway. Expression of the ula regulon is regulated by the L-ascorbate 6-phosphate-binding repressor UlaR and by cAMP-CRP. Under aerobic conditions, metabolism of L-ascorbate is hindered by the special reactivity and toxicity of this compound in the presence of oxygen.

Pathway: Ascorbate Metabolism (PW394484)